Organism: Zea mays P39
Source: MaizeGDB_E2P2_P39 E2P2 pathway table (computationally predicted pathway/genome database)

Reaction steps:
1. fumarate + H2O <=> (S)-malate (EC 4.2.1.2)
   enzyme: fumarate hydratase, encoded by Zm00040ab017370, Zm00040ab176750, Zm00040ab264560, Zm00040ab328550, Zm00040ab329150, Zm00040ab359770, Zm00040ab415770
   follows step 13
2. a 2,3,4-saturated fatty acid + coenzyme A + ATP => a 2,3,4-saturated fatty acyl CoA + diphosphate + AMP (EC 6.2.1)
   no enzyme is linked to this step in the database
3. a 2,3,4-saturated fatty acyl CoA + dioxygen => a (2E)-2-enoyl-CoA + hydrogen peroxide (EC 1.3.3.6)
   enzyme: acyl-CoA oxidase, encoded by Zm00040ab018170, Zm00040ab089170, Zm00040ab131350, Zm00040ab158110, Zm00040ab178160, Zm00040ab180870, Zm00040ab277060, Zm00040ab277070, Zm00040ab300290, Zm00040ab337930, Zm00040ab400060, Zm00040ab403700
4. a (2E)-2-enoyl-CoA + H2O <=> a 2,3,4-saturated (3S)-3-hydroxyacyl-CoA (EC 4.2.1.17)
   enzyme: enoyl-CoA hydratase, encoded by Zm00040ab024340, Zm00040ab123820, Zm00040ab123860, Zm00040ab124700, Zm00040ab217560, Zm00040ab253420, Zm00040ab253430, Zm00040ab266030, Zm00040ab266040, Zm00040ab304120, Zm00040ab338910, Zm00040ab362580, Zm00040ab435800
5. a 2,3,4-saturated (3S)-3-hydroxyacyl-CoA + NAD+ <=> a 2,3,4-saturated 3-oxoacyl-CoA + NADH + H+ (EC 1.1.1.35)
   enzyme: 3-hydroxyacyl-CoA dehydrogenase, encoded by Zm00040ab124700, Zm00040ab217560, Zm00040ab253420, Zm00040ab253430, Zm00040ab304120, Zm00040ab362580, Zm00040ab393230
6. a 2,3,4-saturated 3-oxoacyl-CoA + coenzyme A => a 2,3,4-saturated fatty acyl CoA + acetyl-CoA (EC 2.3.1.16)
   enzyme: acetyl-CoA C-acyltransferase, encoded by Zm00040ab100020, Zm00040ab100730, Zm00040ab119470, Zm00040ab139280, Zm00040ab139300, Zm00040ab183560, Zm00040ab187020, Zm00040ab199640, Zm00040ab237070, Zm00040ab276240, Zm00040ab354750, Zm00040ab398000
7. acetyl-CoA + H2O + oxaloacetate => citrate + coenzyme A + H+ (EC 2.3.3.3, 2.3.3.16, 2.3.3.1)
   enzyme: citrate (Re)-synthase, encoded by Zm00040ab220330, Zm00040ab220340, Zm00040ab252230, Zm00040ab255510
   follows step 12
8. citrate <=> cis-aconitate + H2O (EC 4.2.1.3)
   no enzyme is linked to this step in the database
9. cis-aconitate + H2O <=> D-threo-isocitrate (EC 4.2.1.3)
   no enzyme is linked to this step in the database
10. D-threo-isocitrate => glyoxylate + succinate (EC 4.1.3.1)
   enzyme: isocitrate lyase, encoded by Zm00040ab344030
11. acetyl-CoA + H2O + glyoxylate => H+ + (S)-malate + coenzyme A (EC 2.3.3.9)
   enzyme: malate synthase, encoded by Zm00040ab084540
12. (S)-malate + NAD+ <=> oxaloacetate + NADH + H+ (EC 1.1.1.37)
   enzyme: (S)-malate dehydrogenase (NAD(+), oxaloacetate-forming), encoded by Zm00040ab043710, Zm00040ab048520, Zm00040ab062610, Zm00040ab079560, Zm00040ab142720, Zm00040ab168670, Zm00040ab191440, Zm00040ab236520, Zm00040ab315610, Zm00040ab323900, Zm00040ab349510, Zm00040ab366510
13. an electron-transfer quinone + succinate [in] <=> an electron-transfer quinol + fumarate [in] (EC 1.3.5.1; location: inner membrane (sensu Gram-negative Bacteria))
   enzyme: succinate dehydrogenase, encoded by Zm00040ab007200, Zm00040ab047440, Zm00040ab052920, Zm00040ab052930, Zm00040ab105780, Zm00040ab125590, Zm00040ab127480, Zm00040ab185030, Zm00040ab235870, Zm00040ab279120, Zm00040ab286700, Zm00040ab309730, Zm00040ab318730, Zm00040ab325700, Zm00040ab359460, Zm00040ab399170, Zm00040ab455180
   follows step 10
14. oxaloacetate + ATP <=> CO2 + phosphoenolpyruvate + ADP (EC 4.1.1.49)
   enzyme: phosphoenolpyruvate carboxykinase (ATP), encoded by Zm00040ab011870, Zm00040ab027570, Zm00040ab275620, Zm00040ab423460, Zm00040ab457810
   follows step 12

Genes (85): Zm00040ab017370, Zm00040ab176750, Zm00040ab264560, Zm00040ab328550, Zm00040ab329150, Zm00040ab359770, Zm00040ab415770, Zm00040ab018170, Zm00040ab089170, Zm00040ab131350, Zm00040ab158110, Zm00040ab178160, Zm00040ab180870, Zm00040ab277060, Zm00040ab277070, Zm00040ab300290, Zm00040ab337930, Zm00040ab400060, Zm00040ab403700, Zm00040ab024340, Zm00040ab123820, Zm00040ab123860, Zm00040ab124700, Zm00040ab217560, Zm00040ab253420, Zm00040ab253430, Zm00040ab266030, Zm00040ab266040, Zm00040ab304120, Zm00040ab338910, Zm00040ab362580, Zm00040ab435800, Zm00040ab393230, Zm00040ab100020, Zm00040ab100730, Zm00040ab119470, Zm00040ab139280, Zm00040ab139300, Zm00040ab183560, Zm00040ab187020, Zm00040ab199640, Zm00040ab237070, Zm00040ab276240, Zm00040ab354750, Zm00040ab398000, Zm00040ab220330, Zm00040ab220340, Zm00040ab252230, Zm00040ab255510, Zm00040ab344030, Zm00040ab084540, Zm00040ab043710, Zm00040ab048520, Zm00040ab062610, Zm00040ab079560, Zm00040ab142720, Zm00040ab168670, Zm00040ab191440, Zm00040ab236520, Zm00040ab315610, Zm00040ab323900, Zm00040ab349510, Zm00040ab366510, Zm00040ab007200, Zm00040ab047440, Zm00040ab052920, Zm00040ab052930, Zm00040ab105780, Zm00040ab125590, Zm00040ab127480, Zm00040ab185030, Zm00040ab235870, Zm00040ab279120, Zm00040ab286700, Zm00040ab309730, Zm00040ab318730, Zm00040ab325700, Zm00040ab359460, Zm00040ab399170, Zm00040ab455180, Zm00040ab011870, Zm00040ab027570, Zm00040ab275620, Zm00040ab423460, Zm00040ab457810

The pathway described above is: superpathway of glyoxylate cycle and fatty acid degradation

Identifier: PWY-561
Pathway class: Generation of Precursor Metabolites and Energy
Sub-pathways: glyoxylate cycle; fatty acid β-oxidation II (peroxisome)
Linked pathways: phosphoenolpyruvate -> gluconeogenesis I
Evidence in the reference record: computational

Summary (from the reference record of this pathway):
General Information: This superpathway links the conversion of fatty acids to carbohydrates. The conversion via glyoxylate cycle has been studied primarily in oil seed plants such as castor bean, peanut, sunflower, oilseed rape and the model plant Arabidopsis thaliana where lipids rather than carbohydrates are the major seed storage reserve. In this process fatty acids are converted to soluble carbohydrates, normally sucrose, which is subsequently translocated from lipid storage cells such as seed endosperm to growing seedlings. In some oilseed plants, such as Arabidopsis, which store lipids mainly in cotyledons of embryo instead of in endosperms, the conversion of lipids to sucrose for translocation is less significant. Some evidence suggests that stored lipids are involved in respiration by filling in the TCA cycle with intermediate products of the glyoxylate cycle [PMID 11173291]. At the onset of seed germination, lipids are broken down to fatty acids in the lipid bodies. The derived fatty acids then enter the glyoxysomes, which are specialized form of peroxisomes only present temporarily during seed germination. Within the glyoxysomes, fatty acids are broken down to Acetyl-CoA through fatty acid β-oxidation II (core pathway). Acetyl-CoA then enters the glyoxylate cycle. The net result of the glyoxylate cycle is the conversion of two molecules of acetyl-CoA to one succinate molecule. Succinate is believed to diffuse out of the glyoxysome and is converted to malate in the mitochondrion by sharing some same reactions of the TCA cycle. In the cytosol, malate is further converted to oxaloacetate and enters the gluconeogenesis pathway to produce glucose and ultimately sucrose.
